Hydrogen sulfide biosynthesis in Gossypium darwinii

Class: Sulfur metabolism. Proteins placed by automatic annotation (unreviewed entries).

Sub-pathway: sulfite from sulfate
Step 2 of 3: adenylyl-sulfate kinase (EC 2.7.1.25). Genes: ES288_D13G216200v1 (A0A5D2A318), ES288_D12G097000v1 (A0A5D2A6H7), ES288_D11G364200v1 (A0A5D2AUE7), ES288_D03G033100v1 (A0A5D2D0Z1), ES288_A13G204600v1 (A0A5D2E1X2), ES288_A12G091500v1 (A0A5D2E7N9), ES288_A11G245600v1 (A0A5D2ENB9), ES288_A11G359400v1 (A0A5D2ETD3), ES288_A02G182500v1 (A0A5D2HF90)
  adenosine 5'-phosphosulfate + ATP = 3'-phosphoadenylyl sulfate + ADP + H(+) [RHEA:24152]
